A KEGG organism pathway
Organism: Bradyrhizobium japonicum E109 (Prokaryotes > Bacteria > Alphaproteobacteria > Bradyrhizobium)
Genes are placed on KEGG's reference pathway by orthology. The organism may not use every step.

Reaction sequence 1:
(1) D-Fructose 6-phosphate <=> D-Mannose 6-phosphate. D-Mannose 6-phosphate <=> D-Fructose 6-phosphate (R00772, EC 5.3.1.8). Catalysed by mannose-6-phosphate isomerase: RN69_14990; mannose-1-phosphate guanylyltransferase / mannose-6-phosphate isomerase: cpsB (RN69_18365).
(2) D-Mannose 6-phosphate <=> D-Mannose 1-phosphate (R01818, EC 5.4.2.8). Catalysed by phosphomannomutase / phosphoglucomutase: RN69_05815.
(3) D-Mannose 1-phosphate => GDP-mannose. GTP + D-Mannose 1-phosphate <=> Diphosphate + GDP-mannose (R00885, EC 2.7.7.13). Catalysed by mannose-1-phosphate guanylyltransferase / mannose-6-phosphate isomerase: cpsB.

Reaction sequence 2:
(1) GDP-mannose => GDP-4-dehydro-6-deoxy-D-mannose. GDP-mannose <=> GDP-4-dehydro-6-deoxy-D-mannose + H2O (R00888, EC 4.2.1.47). Catalysed by GDPmannose 4,6-dehydratase: RN69_36150, RN69_39790.
(2) GDP-4-dehydro-6-deoxy-D-mannose => GDP-L-fucose. GDP-L-fucose + NADP+ <=> GDP-4-dehydro-6-deoxy-D-mannose + NADPH + H+ (R05692, EC 1.1.1.271). Catalysed by GDP-L-fucose synthase: RN69_36145, RN69_39795.

Further reactions:
* D-Fructose => D-Fructose 6-phosphate. ATP + D-Fructose <=> ADP + D-Fructose 6-phosphate (R00760, EC 2.7.1.4). Catalysed by fructokinase: RN69_31625.
* D-Fructose 6-phosphate => D-Fructose 1,6-bisphosphate. ATP + D-Fructose 6-phosphate <=> ADP + D-Fructose 1,6-bisphosphate (R00756, EC 2.7.1.11). Catalysed by ATP-dependent phosphofructokinase / diphosphate-dependent phosphofructokinase: RN69_33560.
* D-Fructose 1,6-bisphosphate => D-Fructose 6-phosphate. D-Fructose 1,6-bisphosphate + H2O <=> D-Fructose 6-phosphate + Orthophosphate (R00762, EC 3.1.3.11). Catalysed by fructose 1,6-bisphosphate aldolase/phosphatase: RN69_33555; fructose-1,6-bisphosphatase I: RN69_35040; fructose-1,6-bisphosphatase II / sedoheptulose-1,7-bisphosphatase: glpX (RN69_26400).
* D-Fructose 6-phosphate <=> D-Fructose 1,6-bisphosphate. Diphosphate + D-Fructose 6-phosphate <=> Orthophosphate + D-Fructose 1,6-bisphosphate (R00764, EC 2.7.1.90). Catalysed by ATP-dependent phosphofructokinase / diphosphate-dependent phosphofructokinase: RN69_33560.
* D-Fructose 1,6-bisphosphate <=> D-Glyceraldehyde 3-phosphate. D-Fructose 1,6-bisphosphate <=> Glycerone phosphate + D-Glyceraldehyde 3-phosphate (R01068, EC 4.1.2.13). Catalysed by fructose 1,6-bisphosphate aldolase/phosphatase: RN69_33555; fructose-bisphosphate aldolase, class I: RN69_40200; fructose-bisphosphate aldolase, class II: RN69_35025, RN69_40195.
* D-Glyceraldehyde 3-phosphate <=> Glycerone phosphate (R01015, EC 5.3.1.1). Catalysed by triosephosphate isomerase (TIM): RN69_23895.
* D-Fructose 1-phosphate <=> Glycerone phosphate + D-Glyceraldehyde (R02568, EC 4.1.2.13). Catalysed by fructose 1,6-bisphosphate aldolase/phosphatase: RN69_33555; fructose-bisphosphate aldolase, class I: RN69_40200; fructose-bisphosphate aldolase, class II: RN69_35025, RN69_40195.
* D-Mannose => D-Mannose 6-phosphate. Protein N(pi)-phospho-L-histidine + D-Mannose <=> Protein histidine + D-Mannose 6-phosphate (R02630, EC 2.7.1.191). Catalysed by mannose PTS system EIIA component: RN69_42160.
* 2-Dehydro-3-deoxy-L-rhamnonate => 2,4-Diketo-3-deoxy-L-fuconate. 2-Dehydro-3-deoxy-L-rhamnonate + NAD+ <=> 2,4-Diketo-3-deoxy-L-fuconate + NADH + H+ (R11339, EC 1.1.1.401). Catalysed by 2-dehydro-3-deoxy-L-rhamnonate dehydrogenase (NAD+): RN69_28710.
* alpha-D-Glucose <=> D-Fructose (R00878, EC 5.3.1.5). Catalysed by xylose isomerase: RN69_05630.
* L-Fuculose 1-phosphate => (S)-Lactaldehyde + Glycerone phosphate. L-Fuculose 1-phosphate <=> Glycerone phosphate + (S)-Lactaldehyde (R02262, EC 4.1.2.17). Catalysed by L-fuculose-phosphate aldolase: RN69_07740, RN69_17140.
* D-Allose 6-phosphate <=> D-Allulose 6-phosphate (R09030, EC 5.3.1.6). Catalysed by ribose 5-phosphate isomerase B: RN69_27885.
* L-Fucose => L-Fucono-1,5-lactone. L-Fucose + NAD+ <=> L-Fucono-1,5-lactone + NADH + H+ (R08926, EC 1.1.1.122). Catalysed by D-threo-aldose 1-dehydrogenase: RN69_05650.
* L-Fucono-1,5-lactone => L-Fuconate. L-Fucono-1,5-lactone + H2O <=> L-Fuconate (R10689, EC 3.1.1.120). Catalysed by L-fucono-1,5-lactonase: RN69_05655.
* 2-Dehydro-3-deoxy-L-fuconate => 2,4-Diketo-3-deoxy-L-fuconate. 2-Dehydro-3-deoxy-L-fuconate + NAD+ <=> 2,4-Diketo-3-deoxy-L-fuconate + NADH + H+ (R10690, EC 1.1.1.434). Catalysed by 2-dehydro-3-deoxy-L-fuconate 4-dehydrogenase: RN69_28705.

This pathway is Fructose and mannose metabolism - Bradyrhizobium japonicum E109.
KEGG pathway bjp00051
Class: Metabolism > Carbohydrate metabolism

Modules complete in this genome:
* GDP-L-Fuc biosynthesis, GDP-Man => GDP-L-Fuc (M01016)
* GDP-Man biosynthesis, Fru-6P => GDP-Man (M01000)
